A KEGG organism pathway
Organism: Azospirillum thermophilum (Prokaryotes > Bacteria > Alphaproteobacteria > Azospirillum)
The steps and any description are KEGG's general ones. This genome's genes are matched to them by orthology.

Genes
* DEW08_00060: NADH-quinone oxidoreductase subunit
* DEW08_00055: NADH-quinone oxidoreductase subunit
* DEW08_00050: NADH-quinone oxidoreductase subunit

This pathway is Oxidative phosphorylation - Azospirillum thermophilum.
KEGG pathway azz00190
Class: Metabolism > Energy metabolism

Modules complete in this genome
* Cytochrome bd ubiquinol oxidase (M00153)
* Succinate dehydrogenase, prokaryotes (M00149)
* Cytochrome bc1 complex respiratory unit (M00151)
* Cytochrome c oxidase, prokaryotes (M00155)
* Cytochrome o ubiquinol oxidase (M00417)
* F-type ATPase, prokaryotes and chloroplasts (M00157)
